UDP-N-acetyl-alpha-D-glucosamine biosynthesis in Methanocella paludicola SANAE

Class: Nucleotide-sugar biosynthesis. Proteins placed by automatic annotation (unreviewed entries).

Sub-pathway: UDP-N-acetyl-alpha-D-glucosamine from N-acetyl-alpha-D-glucosamine 1-phosphate
Step 1 of 1: UDP-N-acetylglucosamine diphosphorylase (EC 2.7.7.23); glucosamine-1-phosphate N-acetyltransferase (EC 2.3.1.157). Genes: MCP_0802 (D1YWQ2)
  N-acetyl-alpha-D-glucosamine 1-phosphate + UTP + H(+) = UDP-N-acetyl-alpha-D-glucosamine + diphosphate [RHEA:13509]
  alpha-D-glucosamine 1-phosphate + acetyl-CoA = N-acetyl-alpha-D-glucosamine 1-phosphate + CoA + H(+) [RHEA:13725]

Not placed at a step:
Other members. Genes: MCP_0805 (D1YWQ5), rfbA (MCP_2718, D1Z268)
